Glycine, serine and threonine metabolism in Mycoplasma haemofelis Ohio2
Subsystem of KBase model GCF_000186985.1, a genome-scale metabolic model of Mycoplasma haemofelis Ohio2. It holds 7 reactions and 1 gene.
The model file names no subsystems; reactions are grouped by the subsystem or pathway that their identifiers have in BiGG, VMH, KEGG or MetaCyc, so a group may be only a fragment of its pathway.

1. 5,10-Methylenetetrahydrofolate:glycine hydroxymethyltransferase (rxn00692_c0), EC 2.1.2.1
   H2O + Glycine + 5-10-Methylenetetrahydrofolate <-> L-Serine + Tetrahydrofolate  (cytosol)
   Genes: MHF_RS00495

2. L-serine ammonia-lyase (rxn00165_c0), EC 4.2.1.13, 4.3.1.17, 4.3.1.19
   NH3 + Pyruvate -> L-Serine  (cytosol)

3. L-threonine ammonia-lyase (2-oxobutanoate-forming) (rxn00737_c0), EC 4.3.1.19
   L-Threonine -> NH3 + 2-Oxobutyrate  (cytosol)

4. ATP:(R)-glycerate 3-phosphotransferase (rxn01102_c0), EC 2.7.1.31
   ADP + H+ + 3-Phosphoglycerate -> ATP + Glycerate  (cytosol)

5. ATP:L-aspartate 4-phosphotransferase (rxn00337_c0), EC 2.7.2.4
   ATP + L-Aspartate -> ADP + 4-Phospho-L-aspartate  (cytosol)

6. L-Aspartate-4-semialdehyde:NADP+ oxidoreductase (phosphorylating) (rxn01643_c0), EC 1.2.1.11
   NADPH + H+ + 4-Phospho-L-aspartate -> NADP + Phosphate + L-Aspartate4-semialdehyde  (cytosol)

7. Succinyl-CoA:glycine C-succinyl-transferase(decarboxylating) (rxn00599_c0), EC 2.3.1.37
   Glycine + H+ + Succinyl-CoA -> CoA + CO2 + 5-Aminolevulinate  (cytosol)